A KEGG organism pathway
Organism: Serratia sarumanii (Prokaryotes > Bacteria > Enterobacteria > Serratia)
Projected from a reference pathway through KEGG orthologs, so not all of it need apply to this organism.
Only part of this genome's gene assignments is listed here.

Reaction sequence 1
(1) 3-Phospho-D-glycerate => 3-Phosphonooxypyruvate. 3-Phospho-D-glycerate + NAD+ <=> 3-Phosphonooxypyruvate + NADH + H+ (R01513, EC 1.1.1.95). Catalysed by D-3-phosphoglycerate dehydrogenase / 2-oxoglutarate reductase: serA (SSARUM_003922).
(2) 3-Phosphonooxypyruvate => O-Phospho-L-serine. O-Phospho-L-serine + 2-Oxoglutarate <=> 3-Phosphonooxypyruvate + L-Glutamate (R04173, EC 2.6.1.52). Catalysed by phosphoserine aminotransferase: serC (SSARUM_001658).
(3) O-Phospho-L-serine => L-Serine. O-Phospho-L-serine + H2O <=> L-Serine + Orthophosphate (R00582, EC 3.1.3.3). Catalysed by phosphoserine phosphatase: serB (SSARUM_000595).

Reaction sequence 2 (genes listed for only part of it)
(1) Formaldehyde => Glycerone. Reaction R01440.
(2) Glycerone => Glycerone phosphate. Reaction R01011.
(3) Glycerone phosphate <=> D-Fructose 1,6-bisphosphate. D-Fructose 1,6-bisphosphate <=> Glycerone phosphate + D-Glyceraldehyde 3-phosphate (R01068, EC 4.1.2.13). Catalysed by fructose-bisphosphate aldolase, class II: fbaA (SSARUM_003946); fructose-bisphosphate aldolase, class I: fbaB (SSARUM_003546).
(4) D-Fructose 1,6-bisphosphate => D-Fructose 6-phosphate. D-Fructose 1,6-bisphosphate + H2O <=> D-Fructose 6-phosphate + Orthophosphate (R00762, EC 3.1.3.11). Catalysed by fructose-1,6-bisphosphatase II: glpX (SSARUM_004659); fructose-1,6-bisphosphatase I: fbp (SSARUM_000359).

Further reactions
  Glycine => L-Serine. 5,10-Methylenetetrahydrofolate + Glycine + H2O <=> Tetrahydrofolate + L-Serine (R00945, EC 2.1.2.1). Catalysed by glycine hydroxymethyltransferase: SSARUM_003621.
  2-Phospho-D-glycerate <=> Phosphoenolpyruvate. 2-Phospho-D-glycerate <=> Phosphoenolpyruvate + H2O (R00658, EC 4.2.1.11). Catalysed by enolase 1/2/3: eno (SSARUM_000725), eno (SSARUM_002343).
  Phosphoenolpyruvate => Oxaloacetate. Orthophosphate + Oxaloacetate <=> H2O + Phosphoenolpyruvate + CO2 (R00345, EC 4.1.1.31). Catalysed by phosphoenolpyruvate carboxylase: ppc (SSARUM_004643).
  Oxaloacetate => (S)-Malate. (S)-Malate + NAD+ <=> Oxaloacetate + NADH + H+ (R00342, EC 1.1.1.37). Catalysed by malate dehydrogenase: mdh (SSARUM_000364).
  Acetate <=> Acetyl phosphate. ATP + Acetate <=> ADP + Acetyl phosphate (R00315, EC 2.7.2.1). Catalysed by acetate kinase: ackA (SSARUM_003290).
  Acetyl phosphate <=> Acetyl-CoA. Acetyl-CoA + Orthophosphate <=> CoA + Acetyl phosphate (R00230, EC 2.3.1.8). Catalysed by phosphate acetyltransferase: pta (SSARUM_003291).
  Acetate <=> Acetyl-CoA. ATP + Acetate + CoA <=> AMP + Diphosphate + Acetyl-CoA (R00235, EC 6.2.1.1). Catalysed by acetyl-CoA synthetase: acs (SSARUM_000271).
  (2R)-3-Sulfolactate => 3-Sulfopyruvate. (2R)-3-Sulfolactate + NAD+ <=> 3-Sulfopyruvate + NADH + H+ (R07136, EC 1.1.1.37). Catalysed by malate dehydrogenase: mdh.
  D-Fructose 6-phosphate => D-Fructose 1,6-bisphosphate. ATP + D-Fructose 6-phosphate <=> ADP + D-Fructose 1,6-bisphosphate (R00756, EC 2.7.1.11). Catalysed by 6-phosphofructokinase 1: pfkA (SSARUM_004667).
  L-Serine => 5,10-Methylenetetrahydromethanopterin. L-Serine + 5,6,7,8-Tetrahydromethanopterin <=> 5,10-Methylenetetrahydromethanopterin + Glycine + H2O (R09099, EC 2.1.2.1). Catalysed by glycine hydroxymethyltransferase: SSARUM_003621.
  2-Phospho-D-glycerate <=> 3-Phospho-D-glycerate (R01518, EC 5.4.2.11, 5.4.2.12). Catalysed by 2,3-bisphosphoglycerate-dependent phosphoglycerate mutase: gpmA (SSARUM_001205); 2,3-bisphosphoglycerate-independent phosphoglycerate mutase: gpmM (SSARUM_004680); 2,3-bisphosphoglycerate-dependent phosphoglycerate mutase: gpmB (SSARUM_000611).
  Formate => CO2. Formate + NAD+ <=> H+ + CO2 + NADH (R00519, EC 1.17.1.9). Catalysed by formate dehydrogenase major subunit: fdnG (SSARUM_000041); formate dehydrogenase iron-sulfur subunit: fdxH (SSARUM_000042); formate dehydrogenase subunit gamma: fdoI (SSARUM_000043).
  Pyruvate => Phosphoenolpyruvate. ATP + Pyruvate + H2O <=> AMP + Phosphoenolpyruvate + Orthophosphate (R00199, EC 2.7.9.2). Catalysed by pyruvate, water dikinase: ppsA (SSARUM_002097).
  S-(Hydroxymethyl)glutathione => S-Formylglutathione. S-(Hydroxymethyl)glutathione + NAD+ <=> S-Formylglutathione + NADH + H+ (R06983, EC 1.1.1.284). Catalysed by S-(hydroxymethyl)glutathione dehydrogenase / alcohol dehydrogenase: SSARUM_001487.
  S-Formylglutathione => Formate. S-Formylglutathione + H2O <=> Formate + Glutathione (R00527, EC 3.1.2.12). Catalysed by S-formylglutathione hydrolase: fghA (SSARUM_001486).
  Trimethylamine N-oxide => Trimethylamine. Trimethylamine + 2 Ferricytochrome c + H2O <=> Trimethylamine N-oxide + 2 Ferrocytochrome c + 2 H+ (R02560, EC 1.7.2.3). Catalysed by trimethylamine-N-oxide reductase (cytochrome c): torA (SSARUM_003197).

The pathway described above: Methane metabolism - Serratia sarumanii
KEGG pathway ssar00680
Class: Metabolism > Energy metabolism

Methane is metabolized principally by methanotrophs and methanogens in the global carbon cycle. Methanotrophs consume methane as the only source of carbon, while methanogens produce methane as a metabolic byproduct. Methylotrophs, which are microorganisms that can obtain energy for growth by oxidizing one-carbon compounds, such as methanol and methane, are situated between methanotrophs and methanogens. Methanogens can obtain energy for growth by converting a limited number of substrates to methane under anaerobic conditions. Three types of methanogenic pathways are known: CO2 to methane, methanol to methane, and acetate to methane. Methanogens use 2-mercaptoethanesulfonate (CoM; coenzyme M) as the terminal methyl carrier in methanogenesis and have four enzymes for CoM biosynthesis. Coenzyme B-Coenzyme M heterodisulfide reductase (Hdr), requiring for the final reaction steps of methanogenic pathway, is divided into two types: cytoplasmic HdrABC in most methanogens and membrane-bound HdrED in Methanosarcina species. In methanotrophs and methyltrophs methane is oxidized to form formaldehyde, which is at the diverging point for further oxidation to CO2 for energy source and assimilation for biosynthesis. There are three pathways that convert formaldehyde to C2 or C3 compounds: serine pathway, ribulose monophosphate pathway, and xylulose monophosphate pathway. The first two pathways are found in prokaryotes and the third is found in yeast. As a special case of methylotrophs, various amines can be used as carbon sources in trimethylamine metabolism.

Modules complete in this genome
  Serine biosynthesis, glycerate-3P => serine (M00020)
